MapMan bin: Nutrient uptake > metal homeostasis > iron > regulation > bHLH-Ib-class iron/copper homeostasis regulator
Species: Cardamine hirsuta
Database: MapMan bin assignment (PLAZA 5.0)
Identifier: 25.4.2.1.6
Parent bin: Nutrient uptake > metal homeostasis > iron > regulation

Genes assigned to this bin (5):
CARHR064500 CARHR136330 CARHR167120 CARHR167130 CARHR209120
